One subsystem of EMBL GEMs Enterococcus hermanniensis DSM 17122, a genome-scale metabolic model of Enterococcus hermanniensis DSM 17122: 20 reactions and 19 genes.
The model file names no subsystems; reactions are grouped by the subsystem or pathway that their identifiers have in BiGG, VMH, KEGG or MetaCyc, so a group may be only a fragment of its pathway.

- D-Erythrose 4-phosphate + H2O + Phosphoenolpyruvate => 2-Dehydro-3-deoxy-D-arabino-heptonate 7-phosphate + Phosphate in the cytosol. 3-deoxy-D-arabino-heptulosonate 7-phosphate synthetase (EC 2.5.1.54), encoded by WP_071856911.1.
- 2-Dehydro-3-deoxy-D-arabino-heptonate 7-phosphate => 3-Dehydroquinate + Phosphate in the cytosol. 3-dehydroquinate synthase (EC 4.2.3.4), encoded by WP_071856910.1.
- 3-Dehydroquinate => 3-Dehydroshikimate + H2O in the cytosol. 3-dehydroquinate dehydratase, irreversible (EC 4.2.1.10), encoded by WP_071857581.1.
- 3-Dehydroshikimate + H+ + NADPH <=> NADP+ + Shikimate in the cytosol. Shikimate dehydrogenase (EC 1.1.1.282), encoded by WP_071856912.1.
- ATP + Shikimate => ADP + H+ + Shikimate 5-phosphate in the cytosol. Shikimate kinase (EC 2.7.1.71), encoded by WP_071856906.1.
- Phosphoenolpyruvate + Shikimate 5-phosphate <=> 5-O-(1-Carboxyvinyl)-3-phosphoshikimate + Phosphate in the cytosol. 3-phosphoshikimate 1-carboxyvinyltransferase (EC 2.5.1.19), encoded by WP_071856907.1.
- 5-O-(1-Carboxyvinyl)-3-phosphoshikimate => Chorismate + Phosphate in the cytosol. Chorismate synthase (EC 4.2.3.5), encoded by WP_071856909.1.
- Chorismate + L-Glutamine => Anthranilate + L-Glutamate + H+ + Pyruvate in the cytosol. Anthranilate synthase (EC 4.1.3.27), encoded by WP_071857249.1 or WP_071857250.1 or WP_071858477.1 or (WP_071857251.1 and WP_071857252.1).
- Anthranilate + 5-Phospho-alpha-D-ribose 1-diphosphate => Diphosphate + N-(5-Phospho-D-ribosyl)anthranilate in the cytosol. Anthranilate phosphoribosyltransferase (EC 2.4.2.18), encoded by WP_071857250.1.
- N-(5-Phospho-D-ribosyl)anthranilate => 1-(2-Carboxyphenylamino)-1-deoxy-D-ribulose 5-phosphate in the cytosol. Phosphoribosylanthranilate isomerase (irreversible) (EC 5.3.1.24), encoded by WP_071857248.1.
- 1-(2-Carboxyphenylamino)-1-deoxy-D-ribulose 5-phosphate + H+ => C'-(3-Indolyl)-glycerol 3-phosphate + CO2 + H2O in the cytosol. Indole-3-glycerol-phosphate synthase (EC 4.1.1.48), encoded by WP_071857249.1.
- C'-(3-Indolyl)-glycerol 3-phosphate + L-Serine => Glyceraldehyde 3-phosphate + H2O + L-Tryptophan in the cytosol. Tryptophan synthase (indoleglycerol phosphate) (EC 4.2.1.20), encoded by WP_071857246.1 and WP_071857247.1.
- C'-(3-Indolyl)-glycerol 3-phosphate => Glyceraldehyde 3-phosphate + Indole in the cytosol. Tryptophan synthase (indoleglycerol phosphate) (EC 4.2.1.20), encoded by WP_071857246.1.
- Indole + L-Serine => H2O + L-Tryptophan in the cytosol. Tryptophan synthase (indole) (EC 4.2.1.20), encoded by WP_071857247.1.
- 2-Oxoglutarate + L-Phenylalanine <=> L-Glutamate + Phenylpyruvate in the cytosol. Phenylalanine transaminase (EC 2.6.1.9), encoded by WP_071858129.1 or WP_071858389.1.
- 2-Oxoglutarate + L-Tyrosine <=> 3-(4-Hydroxyphenyl)pyruvate + L-Glutamate in the cytosol. Tyrosine transaminase (EC 2.6.1.1, 2.6.1.5, 2.6.1.57), encoded by WP_071858129.1 or WP_071858389.1.
- Chorismate => Prephenate in the cytosol. Chorismate mutase (EC 5.4.99.5), no gene assigned.
- NAD+ + Prephenate => 3-(4-Hydroxyphenyl)pyruvate + CO2 + NADH in the cytosol. Prephenate dehydrogenase (EC 1.3.1.12), encoded by WP_071856908.1.
- H+ + Prephenate => CO2 + H2O + Phenylpyruvate in the cytosol. Prephenate dehydratase (EC 4.2.1.91), encoded by WP_071856905.1.
- H+ + Indolepyruvate <=> CO2 + Indole 3 acetaldehyde in the cytosol. Indole 3 pyruvate decarboxylase (EC 4.1.1.74), no gene assigned.

Genes: WP_071857250.1, WP_071857249.1, WP_071858477.1, WP_071857251.1, WP_071857252.1, WP_071856909.1, WP_071856911.1, WP_071856910.1, WP_071857581.1, WP_071858129.1, WP_071858389.1, WP_071856908.1, WP_071856905.1, WP_071857248.1, WP_071856907.1, WP_071856912.1, WP_071856906.1, WP_071857246.1, WP_071857247.1

Subsystem: Tyrosine, Tryptophan, and Phenylalanine Metabolism